UMP biosynthesis via de novo pathway in Pseudomonas moraviensis

Class: Pyrimidine metabolism. Proteins placed by automatic annotation (unreviewed entries).

Sub-pathway: (S)-dihydroorotate from bicarbonate
Step 1 of 3: carbamoyl-phosphate synthase (glutamine-hydrolyzing) (EC 6.3.5.5); glutaminase (EC 3.5.1.2). Genes: carA (CKQ80_09870, A0A2A2PJ15)
  hydrogencarbonate + L-glutamine + 2 ATP + H2O = carbamoyl phosphate + L-glutamate + 2 ADP + phosphate + 2 H(+) [RHEA:18633]
  L-glutamine + H2O = L-glutamate + NH4(+) [RHEA:15889]
Step 1 of 3: carbamoyl-phosphate synthase (glutamine-hydrolyzing) (EC 6.3.5.5); carbamoyl-phosphate synthase (ammonia) (EC 6.3.4.16). Genes: carB (CKQ80_09865, A0A2A2PJ47)
  hydrogencarbonate + L-glutamine + 2 ATP + H2O = carbamoyl phosphate + L-glutamate + 2 ADP + phosphate + 2 H(+) [RHEA:18633]
  hydrogencarbonate + NH4(+) + 2 ATP = carbamoyl phosphate + 2 ADP + phosphate + 2 H(+) [RHEA:18029]
Step 2 of 3: aspartate carbamoyltransferase (EC 2.1.3.2). Genes: pyrB (CKQ80_15735, A0A2A2PML6)
  carbamoyl phosphate + L-aspartate = N-carbamoyl-L-aspartate + phosphate + H(+) [RHEA:20013]
Step 3 of 3: dihydroorotase (EC 3.5.2.3). Genes: pyrC (CKQ80_20145, A0A2A2PQM5)
  (S)-dihydroorotate + H2O = N-carbamoyl-L-aspartate + H(+) [RHEA:24296]

Sub-pathway: orotate from (S)-dihydroorotate (quinone route)
Step 1 of 1: dihydroorotate dehydrogenase (quinone) (EC 1.3.5.2). Genes: pyrD (CKQ80_04370, A0A2A2PH44)
  (S)-dihydroorotate + a quinone = orotate + a quinol [RHEA:30187]

Sub-pathway: UMP from orotate
Step 1 of 2: orotate phosphoribosyltransferase (EC 2.4.2.10). Genes: pyrE (CKQ80_14615, A0A2A2PLF8)
  orotidine 5'-phosphate + diphosphate = orotate + 5-phospho-alpha-D-ribose 1-diphosphate [RHEA:10380]
Step 2 of 2: orotidine-5'-phosphate decarboxylase (EC 4.1.1.23). Genes: pyrF (CKQ80_21810, A0A2A2PQU4)
  orotidine 5'-phosphate + H(+) = UMP + CO2 [RHEA:11596]
